Pathway: Efferocytosis - Helicobacter apodemus
KEGG pathway had04148
Organism: Helicobacter apodemus (Prokaryotes > Bacteria > Campylobacterota > Helicobacter)
The steps and any description are KEGG's general ones. This genome's genes are matched to them by orthology.
Only part of this genome's gene assignments is listed here.
Class: Cellular Processes > Transport and catabolism

Genes:
  petA (CDV25_00405): ubiquinol-cytochrome c reductase iron-sulfur subunit [K00411; EC 7.1.1.8]
